Lipids in Jejuia pallidilutea JCM 19301
Subsystem of EMBL GEMs Jejuia pallidilutea JCM 19301, a genome-scale metabolic model of Jejuia pallidilutea JCM 19301. It holds 7 reactions and 4 genes.
The model file names no subsystems; reactions are grouped by the subsystem or pathway that their identifiers have in BiGG, VMH, KEGG or MetaCyc, so a group may be only a fragment of its pathway.

1. Acetyl CoA C acyltransferase  decanoyl CoA (ACACT5r_1), EC 2.3.1.16
   Acetyl-CoA + Decanoyl CoA ⇌ 3-Oxododecanoyl-CoA + CoA  (cytosol)

2. Acetyl CoA C acyltransferase  dodecanoyl CoA (ACACT6r_1)
   Acetyl-CoA + Dodecanoyl CoA n C120CoA ⇌ 3-Oxotetradecanoyl-CoA + CoA  (cytosol)

3. Acyl CoA dehydrogenase  2 methylbutnoyl CoA (ACOAD20), EC 1.3.99.2
   O2 + 2 2-Methylbutanoyl-CoA → 2 H2O + 2 Trans-2-Methylbut-2-enoyl-CoA  (cytosol)

4. Acyl CoA dehydrogenase  decanoyl CoA (ACOAD4_1), EC 1.1.1, 1.3.99.3
   NAD+ + Decanoyl CoA ⇌ Trans-Dec-2-enoyl-CoA + H+ + NADH  (cytosol)
   Genes: WP_042246658.1

5. Acyl CoA dehydrogenase  dodecanoyl CoA (ACOAD5_1)
   NAD+ + Dodecanoyl CoA n C120CoA ⇌ H+ + NADH + Trans Dodec 2 enoyl CoA  (cytosol)
   Genes: WP_042246658.1

6. 3 hydroxyacyl CoA dehydrogenase (HACOADr)
   NAD+ + 3-Hydroxy-2-methylpropanoate → H+ + NADH + S Methylmalonate semialdehyde  (cytosol)
   Genes: WP_042242601.1

7. B-ketoacyl synthetase (n-C14:0) (KAS2), EC 2.3.1.41
   Acetyl-CoA + 17 H+ + 6 Malonyl-CoA + 12 NADPH → 6 CO2 + 7 CoA + 5 H2O + 12 NADP+ + Tetradecanoate (n-C14:0)  (cytosol)
   Genes: WP_042240384.1 and WP_042240519.1

Genes: WP_042246658.1, WP_042242601.1, WP_042240384.1, WP_042240519.1